Lipid metabolism > fatty acid biosynthesis > citrate shuttle > MPC pyruvate carrier complex > component MPC2
Tarenaya hassleriana, MapMan bin assignment (PLAZA 5.0)

Identifier: 5.1.1.5.2
Parent bin: Lipid metabolism > fatty acid biosynthesis > citrate shuttle > MPC pyruvate carrier complex

Genes assigned to this bin (3):
- THA.LOC104812990
- THA.LOC104812989
- THA.LOC104806326
